# Arginine and proline metabolism - Simplicispira suum
KEGG pathway simp00330
Organism: Simplicispira suum (Prokaryotes > Bacteria > Betaproteobacteria > Simplicispira)
Projected from a reference pathway through KEGG orthologs, so not all of it need apply to this organism.
Class: Metabolism > Amino acid metabolism

Proline biosynthesis, glutamate => proline (module M00015, complete in this genome):
1) L-Glutamate => L-Glutamyl 5-phosphate. ATP + L-Glutamate <=> ADP + L-Glutamyl 5-phosphate (R00239, EC 2.7.2.11). Catalysed by glutamate 5-kinase: C6571_03950.
2) L-Glutamyl 5-phosphate => L-Glutamate 5-semialdehyde. L-Glutamate 5-semialdehyde + Orthophosphate + NADP+ <=> L-Glutamyl 5-phosphate + NADPH + H+ (R03313, EC 1.2.1.41). Catalysed by glutamate-5-semialdehyde dehydrogenase: C6571_09040.
3) L-Glutamate 5-semialdehyde <=> (S)-1-Pyrroline-5-carboxylate. L-Glutamate 5-semialdehyde <=> (S)-1-Pyrroline-5-carboxylate + H2O (R03314). Non-enzymatic.
4) (S)-1-Pyrroline-5-carboxylate <=> L-Proline. L-Proline + NADP+ <=> (S)-1-Pyrroline-5-carboxylate + NADPH + H+ (R01251, EC 1.5.1.2). Catalysed by pyrroline-5-carboxylate reductase: C6571_05460.

Proline degradation, proline => glutamate (module M00970, complete in this genome):
1) L-Proline => (S)-1-Pyrroline-5-carboxylate. L-Proline + Quinone <=> (S)-1-Pyrroline-5-carboxylate + Hydroquinone (R01253, EC 1.5.5.2). Catalysed by RHH-type transcriptional regulator, proline utilization regulon repressor / proline dehydrogenase / delta 1-pyrroline-5-carboxylate dehydrogenase: putA (C6571_16230).
2) (S)-1-Pyrroline-5-carboxylate <=> L-Glutamate 5-semialdehyde. L-Glutamate 5-semialdehyde <=> (S)-1-Pyrroline-5-carboxylate + H2O (R03314). Non-enzymatic.
3) L-Glutamate 5-semialdehyde => L-Glutamate. L-Glutamate 5-semialdehyde + NADP+ + H2O <=> L-Glutamate + NADPH + H+ (R13148, EC 1.2.1.88). Catalysed by RHH-type transcriptional regulator, proline utilization regulon repressor / proline dehydrogenase / delta 1-pyrroline-5-carboxylate dehydrogenase: putA.

Polyamine biosynthesis, arginine => agmatine => putrescine => spermidine (module M00133, partly present):
1) L-Arginine => Agmatine. L-Arginine <=> Agmatine + CO2 (R00566, EC 4.1.1.19). Catalysed by arginine decarboxylase: C6571_14295.
2) Agmatine => Putrescine. Reaction R01157. No gene is listed for this step.
3) New starting compound: S-Adenosyl-L-methionine => S-Adenosylmethioninamine. S-Adenosyl-L-methionine + H+ <=> S-Adenosylmethioninamine + CO2 (R00178, EC 4.1.1.50). Catalysed by S-adenosylmethionine decarboxylase: speD (C6571_11305).
4) S-Adenosylmethioninamine + Putrescine => Spermidine. S-Adenosylmethioninamine + Putrescine <=> 5'-Methylthioadenosine + Spermidine (R01920, EC 2.5.1.16). Catalysed by spermidine synthase: C6571_02185, C6571_08000, C6571_11300.

Further reactions:
- N4-Acetylaminobutanal => 4-Acetamidobutanoate. N4-Acetylaminobutanal + NAD+ + H2O <=> 4-Acetamidobutanoate + NADH + H+ (R05050, EC 1.2.1.3). Catalysed by aldehyde dehydrogenase (NAD+): C6571_00860.
- (S)-1-Pyrroline-5-carboxylate <=> L-Proline. L-Proline + NAD+ <=> (S)-1-Pyrroline-5-carboxylate + NADH + H+ (R01248, EC 1.5.1.2). Catalysed by pyrroline-5-carboxylate reductase: C6571_05460.
- L-Arginine => L-Ornithine. L-Arginine + H2O <=> L-Ornithine + Urea (R00551, EC 3.5.3.1). Catalysed by arginase: rocF (C6571_09025).
- 4-Guanidinobutanamide => 4-Guanidinobutanoate. 4-Guanidinobutanamide + H2O <=> 4-Guanidinobutanoate + Ammonia (R03180, EC 3.5.1.4). Catalysed by amidase: C6571_15775.
- Octopine => L-Arginine. Octopine + H2O + Acceptor <=> L-Arginine + Pyruvate + Reduced acceptor (R12707). Catalysed by octopine oxidase subunit A: C6571_14655; octopine oxidase subunit B: C6571_14645.
- 4-Aminobutyraldehyde => 4-Aminobutanoate. 4-Aminobutyraldehyde + NADP+ + H2O <=> 4-Aminobutanoate + NADPH + H+ (R01986, EC 1.2.1.3). Catalysed by aldehyde dehydrogenase (NAD+): C6571_00860.
- 4-Aminobutyraldehyde => 4-Aminobutanoate. 4-Aminobutyraldehyde + NAD+ + H2O <=> 4-Aminobutanoate + NADH + H+ (R02549, EC 1.2.1.3). Catalysed by aldehyde dehydrogenase (NAD+): C6571_00860.
- Creatinine <=> Creatine. Creatinine + H2O <=> Creatine (R01884, EC 3.5.2.10). Catalysed by creatinine amidohydrolase: C6571_05115.
- Creatinine => N-Methylhydantoin. Creatinine + H2O <=> N-Methylhydantoin + Ammonia (R02922, EC 3.5.4.21). Catalysed by cytosine/creatinine deaminase: C6571_00765.
- L-Glutamate 5-semialdehyde => L-Glutamate. L-Glutamate 5-semialdehyde + NAD+ + H2O <=> L-Glutamate + NADH + H+ (R00245, EC 1.2.1.88). Catalysed by RHH-type transcriptional regulator, proline utilization regulon repressor / proline dehydrogenase / delta 1-pyrroline-5-carboxylate dehydrogenase: putA.
- (S)-1-Pyrroline-5-carboxylate => L-Glutamate. (S)-1-Pyrroline-5-carboxylate + NAD+ + 2 H2O <=> L-Glutamate + NADH + H+ (R00707, EC 1.2.1.88). Catalysed by RHH-type transcriptional regulator, proline utilization regulon repressor / proline dehydrogenase / delta 1-pyrroline-5-carboxylate dehydrogenase: putA.
- L-Proline => Hydroxyproline. L-Proline + 2-Oxoglutarate + Oxygen <=> Hydroxyproline + Succinate + CO2 (R01252, EC 1.14.11.2). Catalysed by prolyl 4-hydroxylase: C6571_11620.
- L-1-Pyrroline-3-hydroxy-5-carboxylate => Hydroxyproline. Hydroxyproline + NAD+ <=> L-1-Pyrroline-3-hydroxy-5-carboxylate + NADH + H+ (R03291, EC 1.5.1.2). Catalysed by pyrroline-5-carboxylate reductase: C6571_05460.
- L-1-Pyrroline-3-hydroxy-5-carboxylate => Hydroxyproline. Hydroxyproline + NADP+ <=> L-1-Pyrroline-3-hydroxy-5-carboxylate + NADPH + H+ (R03293, EC 1.5.1.2). Catalysed by pyrroline-5-carboxylate reductase: C6571_05460.
- L-4-Hydroxyglutamate semialdehyde => L-erythro-4-Hydroxyglutamate. L-erythro-4-Hydroxyglutamate + NADH + H+ <=> L-4-Hydroxyglutamate semialdehyde + NAD+ + H2O (R05051, EC 1.2.1.88). Catalysed by RHH-type transcriptional regulator, proline utilization regulon repressor / proline dehydrogenase / delta 1-pyrroline-5-carboxylate dehydrogenase: putA.
- L-1-Pyrroline-3-hydroxy-5-carboxylate => L-erythro-4-Hydroxyglutamate. L-1-Pyrroline-3-hydroxy-5-carboxylate + NAD+ + 2 H2O <=> L-erythro-4-Hydroxyglutamate + NADH + H+ (R04444, EC 1.2.1.88). Catalysed by RHH-type transcriptional regulator, proline utilization regulon repressor / proline dehydrogenase / delta 1-pyrroline-5-carboxylate dehydrogenase: putA.
- L-1-Pyrroline-3-hydroxy-5-carboxylate => L-erythro-4-Hydroxyglutamate. L-1-Pyrroline-3-hydroxy-5-carboxylate + NADP+ + 2 H2O <=> L-erythro-4-Hydroxyglutamate + NADPH + H+ (R04445, EC 1.2.1.88). Catalysed by RHH-type transcriptional regulator, proline utilization regulon repressor / proline dehydrogenase / delta 1-pyrroline-5-carboxylate dehydrogenase: putA.
- L-Ornithine <=> L-Proline. L-Ornithine <=> L-Proline + Ammonia (R00671, EC 4.3.1.12). Catalysed by ornithine cyclodeaminase: C6571_10535.

Modules complete in this genome:
- Proline biosynthesis, glutamate => proline (M00015)
- Proline degradation, proline => glutamate (M00970)
